# Chromatin organisation > nucleosome remodeling > SWR1 chromatin remodeling complex > helicase component RVB

Organism: Aquilegia oxysepala
Source: MapMan bin assignment (PLAZA 5.0)

Genes assigned to this bin (2):
- Aqoxy3G00404
- Aqoxy3G01288

Identifier: 12.4.4.5
Parent bin: Chromatin organisation > nucleosome remodeling > SWR1 chromatin remodeling complex
